# Cell wall organisation > hemicellulose > xyloglucan > biosynthesis > 1,4-beta-glucan synthase (CSLC)

Organism: Spirodela polyrhiza
Source: MapMan bin assignment (PLAZA 5.0)

Genes assigned to this bin (5):
- Spipo0G0080000
- Spipo3G0109900
- Spipo13G0030200
- Spipo12G0052100
- Spipo28G0017100

Identifier: 21.2.1.1.1
Parent bin: Cell wall organisation > hemicellulose > xyloglucan > biosynthesis
